Protein homeostasis > proteolysis > metallopeptidase activities > aminopeptidase activities > M20-class IAA-amino acid hydrolase
Tarenaya hassleriana, MapMan bin assignment (PLAZA 5.0)

Identifier: 19.4.5.6.6
Parent bin: Protein homeostasis > proteolysis > metallopeptidase activities > aminopeptidase activities

Genes assigned to this bin (8):
- THA.LOC104808247
- THA.LOC104807029
- THA.LOC104817940
- THA.LOC104811730
- THA.LOC104810558
- THA.LOC104811885
- THA.LOC104827186
- THA.LOC104805922
